MapMan bin: Photosynthesis > photophosphorylation > photosystem I > PS-I complex > component PsaE
Species: Selaginella moellendorffii
Database: MapMan bin assignment (PLAZA 5.0)
Identifier: 1.1.4.2.5
Parent bin: Photosynthesis > photophosphorylation > photosystem I > PS-I complex

Genes assigned to this bin (1):
- SMO201G0191
